Heme A biosynthesis in Bradyrhizobium pachyrhizi

Class: Porphyrin-containing compound metabolism. Proteins placed by automatic annotation (unreviewed entries).

Sub-pathway: heme A from heme O
Step 1 of 1: heme a synthase (EC 1.17.99.9). Genes: ctaA (GPL21_03395, A0A844SM71)
  Fe(II)-heme o + 2 A + H2O = Fe(II)-heme a + 2 AH2 [RHEA:63388]
